Protoporphyrin-IX biosynthesis in Algibacter luteus

Class: Porphyrin-containing compound metabolism. Proteins placed by automatic annotation (unreviewed entries).

Sub-pathway: 5-aminolevulinate from L-glutamyl-tRNA(Glu)
Step 1 of 2: glutamyl-tRNA reductase (EC 1.2.1.70). Genes: hemA (SAMN05216261_1366, A0A1M6D5K6)
  (S)-4-amino-5-oxopentanoate + tRNA(Glu) + NADP(+) = L-glutamyl-tRNA(Glu) + NADPH + H(+) [RHEA:12344]
Step 2 of 2: glutamate-1-semialdehyde 2,1-aminomutase (EC 5.4.3.8). Genes: hemL (SAMN05216261_2409, A0A1M6FIC8)
  (S)-4-amino-5-oxopentanoate = 5-aminolevulinate [RHEA:14265]

Sub-pathway: coproporphyrinogen-III from 5-aminolevulinate
Step 1 of 4: porphobilinogen synthase (EC 4.2.1.24). Genes: SAMN05216261_1373 (A0A1M6D5V4)
  2 5-aminolevulinate = porphobilinogen + 2 H2O + H(+) [RHEA:24064]
Step 4 of 4: uroporphyrinogen decarboxylase (EC 4.1.1.37). Genes: hemE (SAMN05216261_1369, A0A1M6D5S3)
  uroporphyrinogen III + 4 H(+) = coproporphyrinogen III + 4 CO2 [RHEA:19865]

Sub-pathway: protoporphyrinogen-IX from coproporphyrinogen-III (AdoMet route)
Step 1 of 1: coproporphyrinogen dehydrogenase (EC 1.3.98.3). Genes: SAMN05216261_0109 (A0A1M6A041)
  coproporphyrinogen III + 2 S-adenosyl-L-methionine = protoporphyrinogen IX + 2 5'-deoxyadenosine + 2 L-methionine + 2 CO2 [RHEA:15425]

Sub-pathway: protoporphyrin-IX from protoporphyrinogen-IX
Step 1 of 1. Genes: SAMN05216261_1362 (A0A1M6D4M2)
  protoporphyrinogen IX + 3 A = protoporphyrin IX + 3 AH2 [RHEA:62000]
